Toluene degradation - Fuerstiella marisgermanici
KEGG pathway fmr00623
Organism: Fuerstiella marisgermanici (Prokaryotes > Bacteria > Planctomycetota > Fuerstiella)
The steps and any description are KEGG's general ones. This genome's genes are matched to them by orthology.
Class: Metabolism > Xenobiotics biodegradation and metabolism

Reactions:
3-Chloro-2-methyldienelactone => 3-Chloro-2-methylmaleylacetate. 3-Chloro-2-methyldienelactone + H2O <=> 3-Chloro-2-methylmaleylacetate (R09220, EC 3.1.1.45). Catalysed by carboxymethylenebutenolidase: clcD (Fuma_00338).
2-Chloro-5-methyl-cis-dienelactone => 2-Chloro-5-methylmaleylacetate. 2-Chloro-5-methyl-cis-dienelactone + H2O <=> 2-Chloro-5-methylmaleylacetate (R09222, EC 3.1.1.45). Catalysed by carboxymethylenebutenolidase: clcD.
